Glycerophospholipid metabolism in Lentihominibacter faecis
Subsystem of 2764712.3 (emmamglass/ProbioticsAndWomensHealth), a genome-scale metabolic model of Lentihominibacter faecis. It holds 13 reactions and 10 genes.
The model file names no subsystems; reactions are grouped by the subsystem or pathway that their identifiers have in BiGG, VMH, KEGG or MetaCyc, so a group may be only a fragment of its pathway.
Gene identifiers with a prefix, such as lmay:DPV73_12325, appear to be sequence matches in KEGG and can belong to other species.

1. Phsophatidyl-L-serine carboxy-lyase, EC 4.1.1.65
   ps_BS + H+ <=> Phosphatidylethanolamine + CO2  (cytosol)
   Genes: lmay:DPV73_12325 or lbl:LBL_1850

2. S-Adenosyl-L-methionine:phosphatidylethanolamine N-methyltransferase, EC 2.1.1.17
   S-Adenosyl-L-methionine + Phosphatidylethanolamine <=> Phosphatidyl-N-methylethanolamine + S-Adenosyl-homocysteine + H+  (cytosol)
   Genes: dhd:Dhaf_1589

3. S-Adenosyl-L-Methionine:Phosphatidyl-N-Dimethylethanolamine N-Methyltransferase, EC 2.1.1.71
   Phosphatidyl-N-dimethylethanolamine + S-Adenosyl-L-methionine <=> Lecithin + S-Adenosyl-homocysteine + H+  (cytosol)
   Genes: dhd:Dhaf_1589

4. Phosphatidyl-N-Methylethanolamine N-Methyltransferase, EC 2.1.1.71
   S-Adenosyl-L-methionine + Phosphatidyl-N-methylethanolamine <=> S-Adenosyl-homocysteine + H+ + Phosphatidyl-N-dimethylethanolamine  (cytosol)
   Genes: dhd:Dhaf_1589

5. Phosphatidylcholine phosphatidohydrolase, EC 3.1.4.4
   H2O + Lecithin <=> Choline + H+ + 1,2-diacyl-sn-glycerol 3-phosphate  (cytosol)
   Genes: bum:AXG89_21185

6. CTP:phosphatidate cytidyltransferase, EC 2.7.7.41
   CTP + 1,2-diacyl-sn-glycerol 3-phosphate <=> CDP-diacylglycerol + PPi  (cytosol)
   Genes: amij:EQM06_07735

7. CDPdiacylglycerol:sn-glycerol-3-phosphate 3-phosphatidyltransferase, EC 2.7.8.5
   Glycerol-3-phosphate + CDP-diacylglycerol <=> CMP + H+ + Phosphatidylglycerophosphate  (cytosol)
   Genes: amij:EQM06_05990

8. Phosphatidylglycerophosphate phosphohydrolase, EC 3.1.3.27
   Phosphatidylglycerophosphate + H2O <=> Phosphatidylglycerol + Phosphate  (cytosol)
   Genes: spj:MGAS2096_Spy1585

9. cardiolipin synthase, EC 2.7.8.-
   2 Phosphatidylglycerol <=> Cardiolipin + Glycerol  (cytosol)
   Genes: anr:Ana3638_18280 or cbol:CGC65_16900

10. Phosphatidylethanolamine phosphatidohydrolase, EC 3.1.4.4
   H2O + Phosphatidylethanolamine <=> H+ + Aminoethanol + 1,2-diacyl-sn-glycerol 3-phosphate  (cytosol)
   Genes: bum:AXG89_21185

11. 1.1.1.8-RXN, EC 1.1.1.94
   NAD + Glycerol-3-phosphate <=> NADH + H+ + Glycerone-phosphate  (cytosol)
   Genes: amij:EQM06_03805

12. Glycerol-3-Phosphate Dehydrogenase (Nad(P)+)-(Nadp), EC 1.1.1.94
   NADP + Glycerol-3-phosphate <=> NADPH + H+ + Glycerone-phosphate  (cytosol)
   Genes: amij:EQM06_03805

13. CTP:sn-glycerol-3-phosphate cytidylyltransferase, EC 2.7.7.39
   CTP + Glycerol-3-phosphate <=> CDPglycerol + PPi  (cytosol)

Genes: spj:MGAS2096_Spy1585, amij:EQM06_07735, lmay:DPV73_12325, lbl:LBL_1850, anr:Ana3638_18280, cbol:CGC65_16900, amij:EQM06_03805, amij:EQM06_05990, dhd:Dhaf_1589, bum:AXG89_21185